Gluconeogenesis in Mikania micrantha

Class: Carbohydrate biosynthesis. Proteins placed by automatic annotation (unreviewed entries).

Member: phosphoenolpyruvate carboxykinase (ATP) (EC 4.1.1.49). Genes: E3N88_42502 (A0A5N6LHQ3), E3N88_35330 (A0A5N6M0L6), E3N88_26320 (A0A5N6N9X0), E3N88_02437 (A0A5N6Q5Q8)
  oxaloacetate + ATP = phosphoenolpyruvate + ADP + CO2 [RHEA:18617]
